Protein translocation > endoplasmic reticulum > co-translational insertion system > Sec61 subcomplex
Setaria viridis, MapMan bin assignment (PLAZA 5.0)

Identifier: 23.3.1.3
Parent bin: Protein translocation > endoplasmic reticulum > co-translational insertion system
Child terms with annotated genes: Protein translocation > endoplasmic reticulum > co-translational insertion system > Sec61 subcomplex > subunit alpha (2); Protein translocation > endoplasmic reticulum > co-translational insertion system > Sec61 subcomplex > subunit beta (4); Protein translocation > endoplasmic reticulum > co-translational insertion system > Sec61 subcomplex > subunit gamma (2)

Protein translocation > endoplasmic reticulum > co-translational insertion system > Sec61 subcomplex > subunit alpha (2):
LOC117837992, LOC117837924

Protein translocation > endoplasmic reticulum > co-translational insertion system > Sec61 subcomplex > subunit beta (4):
LOC117862367, LOC117854448, LOC117833257, Sevir.4G277701

Protein translocation > endoplasmic reticulum > co-translational insertion system > Sec61 subcomplex > subunit gamma (2):
LOC140221751, LOC140222513
